Pathway: Novobiocin biosynthesis - Methanopyrus kandleri
KEGG pathway mka00401
Organism: Methanopyrus kandleri (Prokaryotes > Archaea > Methanobacteriota > Methanopyrus)
Derived from the reference map by orthology, which does not show that the pathway is active here.
Class: Metabolism > Biosynthesis of other secondary metabolites

[Reactions]
- L-Tyrosine <=> 3-(4-Hydroxyphenyl)pyruvate. L-Tyrosine + 2-Oxoglutarate <=> 3-(4-Hydroxyphenyl)pyruvate + L-Glutamate (R00734, EC 2.6.1.9). Catalysed by histidinol-phosphate aminotransferase: hisC (MK1426).
- Prephenate => 3-(4-Hydroxyphenyl)pyruvate. Prephenate + NAD+ <=> 3-(4-Hydroxyphenyl)pyruvate + CO2 + NADH + H+ (R01728, EC 1.3.1.12). Catalysed by prephenate dehydrogenase: tyrA_2 (MK0798).
